Target: Apaf1
Organism: Mus musculus (translated from human by orthology)
Identifier: O88879
Protein name: Apoptotic protease-activating factor 1

Regulation collected from pathway and interaction resources:
- Cycs (Cytochrome c, somatic) activates Apaf1 [BioGRID, Cui2007, HINT, HPRD, IntAct, KEGG, Macrophage, SIGNOR, SPIKE, Wang; PMID 9267021, 10206961, 16271896, 12147322, 10329646, 10364241, 10393175, 10722681, 10940292, 11112785, 11753565, 9390557, 15829969, 15907471, 16977332, 10578178, 16713569]
- Ache (Acetylcholinesterase) activates Apaf1 [ACSN, Cui2007, Wang; PMID 11864614, 12522243, 14622304, 15087373, 17377525, 18439902]
- Anp32a (Acidic leucine-rich nuclear phosphoprotein 32 family member A) activates Apaf1 [ACSN, CA1, Cui2007, Wang; PMID 11864614, 12522243, 14622304, 15087373, 17377525, 18439902]
- E2f1 (Transcription factor E2F1) activates Apaf1 [ACSN, SPIKE, Wang; PMID 11389439, 11559530, 11591730, 12149244, 18319725]
- Bcl2l1 (Bcl-2-like protein 1) inhibits (majority of sources) or activates Apaf1 [Cui2007, HPRD, SIGNOR, SPIKE, Wang; PMID 12963020, 9488720, 9539746, 10811864]
- Tp53 (Cellular tumor antigen p53) activates Apaf1 [ACSN, SPIKE, Wang; PMID 11389439, 11559530, 11591730, 11423996]
- Casp3 (Caspase-3) activates (majority of sources) or inhibits Apaf1 [Cui2007, HPRD, InnateDB, IntAct, Lit-BM-17, SPIKE, Wang; PMID 11550094, 12874265, 21827945]
- Cox5b activates Apaf1 [CA1, Cui2007, Wang; PMID 9267021, 9390557]
- Hspa1a (Heat shock 70 kDa protein 1A) inhibits Apaf1 [DOMINO, HPRD, SIGNOR, SPIKE; PMID 10934467, 16713569]
- Hspa1b (Heat shock 70 kDa protein 1B) inhibits Apaf1 [DOMINO, HPRD, SIGNOR, SPIKE; PMID 10934467, 16713569]
- Nlrp1a (NACHT, LRR and PYD domains-containing protein 1a) activates Apaf1 [Cui2007, DeathDomain, HPRD, Wang; PMID 11113115, 17418785]
- Nlrp1b (NACHT, LRR and PYD domains-containing protein 1b allele 3) activates Apaf1 [Cui2007, DeathDomain, HPRD, Wang; PMID 11113115, 17418785]
- Nlrp1b (NACHT, LRR and PYD domains-containing protein 1b allele 2) activates Apaf1 [Cui2007, DeathDomain, HPRD, Wang; PMID 11113115, 17418785]
- Nlrp1b (NACHT, LRR and PYD domains-containing protein 1b allele 4) activates Apaf1 [Cui2007, DeathDomain, HPRD, Wang; PMID 11113115, 17418785]
- Nlrp1b (NACHT, LRR and PYD domains-containing protein 1b allele 1) activates Apaf1 [Cui2007, DeathDomain, HPRD, Wang; PMID 11113115, 17418785]
- Nlrp1b (NACHT, LRR and PYD domains-containing protein 1b allele 5) activates Apaf1 [Cui2007, DeathDomain, HPRD, Wang; PMID 11113115, 17418785]
- Rps6ka1 acts on Apaf1 [PhosphoSite, REACH, Sparser, iPTMnet; PMID 22246185, 29511177]
- Xiap (E3 ubiquitin-protein ligase XIAP) inhibits Apaf1 [HINT, InnateDB, Wang; PMID 11230124, 12181739]
- Apip (Methylthioribulose-1-phosphate dehydratase) inhibits Apaf1 [Cui2007, HPRD, Lit-BM-17, SIGNOR, SPIKE, Wang; PMID 15262985]
- Aven (Cell death regulator Aven) inhibits Apaf1 [Cui2007, HPRD, SPIKE, Wang; PMID 10949025]
- Bax (Apoptosis regulator BAX) activates Apaf1 [SPIKE; PMID 11709054]
- Eif2ak3 inhibits Apaf1 [SPIKE; PMID 16595687]
- Eif4g2 activates Apaf1 [SPIKE; PMID 11943866]
- Hsp90ab1 (Heat shock protein HSP 90-beta) inhibits Apaf1 [SIGNOR; PMID 10944114]
- Hspa4 inhibits Apaf1 [BioGRID, Cui2007, Wang; PMID 22143029]
- Signalling regulators without a cited paper, each activates Apaf1: Actg1, Arfip2, Cdk5, Cfl2, Diaph1, Limk1, Rac2, Uaca, Wasf1, Wasf2, Wasf3 [Cui2007, Wang]; Diablo, Tfdp1, Tfdp2 [Wang]
- Signalling regulators without a cited paper, each inhibits Apaf1: Aip, Bcl2, Hsp90aa1, Tff1, Tff2 [Cui2007, Wang]; Akt1, Birc2, E2f7, E2f8 [Wang]
- E2f1 (Transcription factor E2F1) induces transcription of Apaf1 [DoRothEA-A, ExTRI, HTRI, HTRIdb, NTNU.Curated, PAZAR, Pavlidis2021, RegNetwork, TFactS, TRED, TRRUST, DoRothEA confidence A; PMID 11389439, 12149244, 12766778, 15972851, 17600109, 18056406, 18093951, 18524851, 18951482]
- Tp53 (Cellular tumor antigen p53) induces transcription of Apaf1 [DoRothEA-reviews, ExTRI, HOCOMOCO, JASPAR, KEGG, NTNU.Curated, RegNetwork, TFactS, TRED, TRRUST, DoRothEA confidence A; PMID 11389439, 11559530, 11591730, 11896574, 12883670, 15077176, 15972851, 17043642, 18951482]
- Ar (Androgen receptor) regulates transcription of Apaf1 [HTRIdb; PMID 20610535]
- E2f6 (Transcription factor E2F6) represses transcription of Apaf1 [ExTRI, NTNU.Curated, TFactS, TRRUST, DoRothEA confidence A; PMID 17600109]
- Hdac2 represses transcription of Apaf1 [TRRUST; PMID 18834886]
- Sp1 induces transcription of Apaf1 [ARACNe-GTEx, TRRUST, DoRothEA confidence D; PMID 15972851]
- Phosphorylation at Ser268 by Rps6ka1 [PhosphoSite, REACH, Sparser; PMID 29511177]
- Phosphorylation at Ser357 by Rps6ka1 [PhosphoSite]
- Binding partners, no direction known: Actn1 [Cui2007, Wang]; Apaf1 [HINT, NetPath; PMID 15829969, 23521171, 25313070, 26543158, 27697150, 28111022, 28143931, 10376594]; Atp8a2 [Cui2007, Wang]; Ppp1ca [HPRD, InnateDB, Lit-BM-17, SPIKE; PMID 17274640, 17145710]; Tln1 [Cui2007, Wang]